AGORA2 Shigella sonnei FDAARGOS 71: Heme synthesis
Organism: Shigella sonnei FDAARGOS 71
9 reactions and 8 genes.

1. Ferrochelatase, Cytosol (FCLTc)
   Fe2+ + Protoporphyrin -> 2 H+ + Protoheme  (cytosol)
   Genes: Shigella_sonnei_FDAARGOS_71__.RAST.CDS.3035

2. Heme O synthase (HEMEOS), EC 2.5.1.-
   Farnesyl diphosphate + H2O + Protoheme -> Heme O + Diphosphate  (cytosol)
   Genes: Shigella_sonnei_FDAARGOS_71__.RAST.CDS.2981

3. glutamate-1-semialdehyde aminotransferase (G1SAT), EC 5.4.3.8
   L-Glutamate 1-semialdehyde <-> 5-Amino-4-oxopentanoate  (cytosol)
   Genes: Shigella_sonnei_FDAARGOS_71__.RAST.CDS.2729

4. Porphobilinogen Synthase (PPBNGS), EC 4.2.1.24
   2 5-Amino-4-oxopentanoate -> 2 H2O + H+ + Porphobilinogen  (cytosol)
   Genes: Shigella_sonnei_FDAARGOS_71__.RAST.CDS.2916

5. Hydroxymethylbilane Synthase (HMBS), EC 2.5.1.61, 4.3.1.8
   H2O + 4 Porphobilinogen -> Hydroxymethylbilane + 4 Ammonium  (cytosol)
   Genes: Shigella_sonnei_FDAARGOS_71__.RAST.CDS.1926

6. Uroporphyrinogen-Iii Synthase (UPP3S), EC 4.2.1.75
   Hydroxymethylbilane -> H2O + Uroporphyrinogen III  (cytosol)
   Genes: Shigella_sonnei_FDAARGOS_71__.RAST.CDS.1925

7. Uroporphyrinogen Decarboxylase (Uroporphyrinogen Iii) (UPPDC1), EC 4.1.1.37
   4 H+ + Uroporphyrinogen III -> 4 CO2 + Coproporphyrinogen III  (cytosol)
   Genes: Shigella_sonnei_FDAARGOS_71__.RAST.CDS.2135

8. Coproporphyrinogen Oxidase (O2 Required) (CPPPGO), EC 1.3.3.3
   Coproporphyrinogen III + 2 H+ + O2 -> 2 CO2 + 2 H2O + Protoporphyrinogen IX  (cytosol)
   Genes: Shigella_sonnei_FDAARGOS_71__.RAST.CDS.352

9. uroporphyrinogen decarboxylase (uroporphyrinogen I) (UPPDC2b), EC 4.1.1.37
   UroporphyrinogenI + 4 H+ -> 4 CO2 + Coproporphyrinogen I  (cytosol)
   Genes: Shigella_sonnei_FDAARGOS_71__.RAST.CDS.2135

Genes: Shigella_sonnei_FDAARGOS_71__.RAST.CDS.352, Shigella_sonnei_FDAARGOS_71__.RAST.CDS.3035, Shigella_sonnei_FDAARGOS_71__.RAST.CDS.2729, Shigella_sonnei_FDAARGOS_71__.RAST.CDS.2981, Shigella_sonnei_FDAARGOS_71__.RAST.CDS.1926, Shigella_sonnei_FDAARGOS_71__.RAST.CDS.2916, Shigella_sonnei_FDAARGOS_71__.RAST.CDS.1925, Shigella_sonnei_FDAARGOS_71__.RAST.CDS.2135